Regulon: GSMUA_Achr8G01730_001 targets
Species: Musa acuminata
Database: PlantRegMap
Method: promoter scan with the factor's binding motif, no further support

Genes with the motif in their promoter (500):
GSMUA_Achr10G01150_001, GSMUA_Achr6G32070_001, GSMUA_Achr11G04980_001, GSMUA_Achr8G11100_001, GSMUA_Achr6G15950_001, GSMUA_Achr7G17090_001, GSMUA_Achr6G12450_001, GSMUA_Achr10G24790_001, GSMUA_Achr4G08810_001, GSMUA_Achr11G04200_001, GSMUA_Achr1G05260_001, GSMUA_Achr3G04550_001, GSMUA_Achr11G01370_001, GSMUA_Achr9G15060_001, GSMUA_Achr3G15660_001, GSMUA_Achr3G03420_001, GSMUA_Achr4G19980_001, GSMUA_Achr8G21753_001, GSMUA_Achr5G26080_001, GSMUA_Achr3G07460_001, GSMUA_Achr8G27740_001, GSMUA_Achr4G31670_001, GSMUA_Achr6G22900_001, GSMUA_Achr8G11010_001, GSMUA_Achr9G21980_001,
GSMUA_Achr7G21870_001, GSMUA_Achr2G11260_001, GSMUA_Achr3G04150_001, GSMUA_AchrUn_randomG24910_001, GSMUA_Achr2G08680_001, GSMUA_Achr9G12010_001, GSMUA_Achr4G27210_001, GSMUA_Achr10G20180_001, GSMUA_Achr4G32370_001, GSMUA_Achr4G27290_001, GSMUA_Achr5G21710_001, GSMUA_Achr7G21500_001, GSMUA_Achr1G08030_001, GSMUA_Achr1G03050_001, GSMUA_Achr7G00610_001, GSMUA_Achr8G10240_001, GSMUA_Achr5G05210_001, GSMUA_Achr2G09950_001, GSMUA_Achr5G22400_001, GSMUA_Achr10G09710_001, GSMUA_Achr3G17650_001, GSMUA_Achr9G03940_001, GSMUA_Achr4G30180_001, GSMUA_Achr3G24660_001, GSMUA_Achr6G28450_001,
GSMUA_Achr5G17910_001, GSMUA_Achr8G01400_001, GSMUA_Achr5G04900_001, GSMUA_Achr4G19250_001, GSMUA_Achr2G03550_001, GSMUA_Achr3G04020_001, GSMUA_Achr4G13360_001, GSMUA_Achr5G12690_001, GSMUA_Achr7G20800_001, GSMUA_Achr3G19290_001, GSMUA_Achr10G23180_001, GSMUA_Achr1G22230_001, GSMUA_Achr2G12580_001, GSMUA_Achr3G24930_001, GSMUA_Achr9G07950_001, GSMUA_Achr5G20750_001, GSMUA_Achr3G24290_001, GSMUA_Achr4G04080_001, GSMUA_Achr6G21330_001, GSMUA_Achr2G02440_001, GSMUA_Achr11G01840_001, GSMUA_AchrUn_randomG17430_001, GSMUA_Achr8G17000_001, GSMUA_AchrUn_randomG01380_001, GSMUA_Achr9G25130_001,
GSMUA_Achr11G14340_001, GSMUA_Achr6G15800_001, GSMUA_Achr3G01810_001, GSMUA_Achr8G16070_001, GSMUA_Achr9G06670_001, GSMUA_Achr5G13870_001, GSMUA_Achr6G16760_001, GSMUA_Achr6G03110_001, GSMUA_Achr10G00870_001, GSMUA_Achr10G15120_001, GSMUA_Achr8G21752_001, GSMUA_Achr8G01580_001, GSMUA_Achr9G10990_001, GSMUA_AchrUn_randomG09430_001, GSMUA_Achr2G08690_001, GSMUA_Achr10G21730_001, GSMUA_Achr6G08620_001, GSMUA_Achr10G19700_001, GSMUA_Achr4G04160_001, GSMUA_Achr10G02270_001, GSMUA_Achr11G21600_001, GSMUA_Achr8G01460_001, GSMUA_Achr11G01160_001, GSMUA_Achr7G17140_001, GSMUA_Achr1G15100_001,
GSMUA_Achr9G27160_001, GSMUA_Achr5G05570_001, GSMUA_Achr7G09680_001, GSMUA_Achr1G07320_001, GSMUA_Achr3G04330_001, GSMUA_Achr7G08250_001, GSMUA_Achr10G28500_001, GSMUA_AchrUn_randomG24900_001, GSMUA_Achr11G06900_001, GSMUA_Achr6G33020_001, GSMUA_Achr6G34700_001, GSMUA_Achr3G19730_001, GSMUA_Achr10G29330_001, GSMUA_Achr2G03940_001, GSMUA_AchrUn_randomG04530_001, GSMUA_Achr10G00810_001, GSMUA_Achr6G18180_001, GSMUA_Achr11G08390_001, GSMUA_Achr3G30490_001, GSMUA_Achr8G21880_001, GSMUA_Achr5G20130_001, GSMUA_Achr6G01040_001, GSMUA_Achr8G32890_001, GSMUA_Achr3G12760_001, GSMUA_Achr10G07770_001,
GSMUA_Achr2G16830_001, GSMUA_Achr9G06730_001, GSMUA_Achr3G21990_001, GSMUA_Achr2G15680_001, GSMUA_Achr3G15970_001, GSMUA_Achr1G27720_001, GSMUA_Achr5G01000_001, GSMUA_Achr1G23560_001, GSMUA_Achr10G12720_001, GSMUA_Achr6G18430_001, GSMUA_Achr11G11480_001, GSMUA_Achr1G17340_001, GSMUA_Achr10G17530_001, GSMUA_Achr4G28540_001, GSMUA_Achr7G01430_001, GSMUA_Achr4G26530_001, GSMUA_Achr1G13660_001, GSMUA_Achr11G03410_001, GSMUA_Achr7G10620_001, GSMUA_Achr8G00840_001, GSMUA_Achr11G01100_001, GSMUA_Achr8G07260_001, GSMUA_AchrUn_randomG07170_001, GSMUA_Achr6G25570_001, GSMUA_Achr8G27320_001,
GSMUA_Achr3G04860_001, GSMUA_AchrUn_randomG09970_001, GSMUA_Achr10G03630_001, GSMUA_Achr9G25160_001, GSMUA_Achr1G23570_001, GSMUA_Achr10G28250_001, GSMUA_Achr6G11330_001, GSMUA_Achr4G29570_001, GSMUA_Achr1G02020_001, GSMUA_Achr5G10780_001, GSMUA_Achr1G05610_001, GSMUA_Achr5G09430_001, GSMUA_Achr9G14290_001, GSMUA_Achr11G07530_001, GSMUA_Achr2G08750_001, GSMUA_Achr4G14270_001, GSMUA_Achr3G19110_001, GSMUA_Achr7G19090_001, GSMUA_Achr4G24470_001, GSMUA_Achr1G18930_001, GSMUA_Achr3G18450_001, GSMUA_Achr7G01890_001, GSMUA_Achr7G09380_001, GSMUA_AchrUn_randomG16690_001, GSMUA_Achr5G26440_001,
GSMUA_Achr1G08540_001, GSMUA_Achr9G04250_001, GSMUA_Achr3G04340_001, GSMUA_Achr2G08660_001, GSMUA_Achr7G19150_001, GSMUA_Achr5G04280_001, GSMUA_Achr6G12290_001, GSMUA_Achr5G29080_001, GSMUA_Achr1G24830_001, GSMUA_Achr10G25930_001, GSMUA_Achr7G07980_001, GSMUA_Achr11G24830_001, GSMUA_Achr6G08450_001, GSMUA_Achr11G10990_001, GSMUA_Achr10G16740_001, GSMUA_Achr9G18410_001, GSMUA_Achr10G20510_001, GSMUA_Achr11G22960_001, GSMUA_Achr4G24600_001, GSMUA_Achr11G06060_001, GSMUA_Achr5G27260_001, GSMUA_AchrUn_randomG23790_001, GSMUA_Achr4G11660_001, GSMUA_Achr9G11980_001, GSMUA_Achr10G27710_001,
GSMUA_Achr5G05180_001, GSMUA_Achr6G19010_001, GSMUA_Achr9G28630_001, GSMUA_Achr5G08680_001, GSMUA_Achr6G18250_001, GSMUA_Achr10G07760_001, GSMUA_Achr9G12643_001, GSMUA_Achr7G18540_001, GSMUA_Achr3G19720_001, GSMUA_Achr8G07050_001, GSMUA_Achr9G04860_001, GSMUA_Achr10G29402_001, GSMUA_Achr2G09390_001, GSMUA_Achr7G20840_001, GSMUA_AchrUn_randomG23850_001, GSMUA_Achr6G13980_001, GSMUA_Achr8G23300_001, GSMUA_Achr6G07910_001, GSMUA_Achr5G25010_001, GSMUA_Achr9G24760_001, GSMUA_Achr9G25660_001, GSMUA_Achr1G04770_001, GSMUA_Achr3G11820_001, GSMUA_Achr10G05610_001, GSMUA_Achr3G11760_001,
GSMUA_Achr4G15850_001, GSMUA_AchrUn_randomG00540_001, GSMUA_Achr9G12620_001, GSMUA_Achr9G17060_001, GSMUA_Achr1G03500_001, GSMUA_Achr11G01850_001, GSMUA_AchrUn_randomG07540_001, GSMUA_Achr10G14360_001, GSMUA_Achr11G16840_001, GSMUA_Achr10G11030_001, GSMUA_Achr6G12610_001, GSMUA_Achr1G23250_001, GSMUA_Achr1G07690_001, GSMUA_Achr6G14820_001, GSMUA_Achr11G10100_001, GSMUA_Achr9G01940_001, GSMUA_Achr2G03030_001, GSMUA_Achr9G24710_001, GSMUA_Achr9G02760_001, GSMUA_Achr4G05680_001, GSMUA_Achr11G03770_001, GSMUA_Achr6G07090_001, GSMUA_Achr1G25250_001, GSMUA_Achr5G21242_001, GSMUA_Achr11G24540_001,
GSMUA_Achr2G10700_001, GSMUA_Achr5G08530_001, GSMUA_Achr7G20830_001, GSMUA_Achr9G07780_001, GSMUA_Achr5G27980_001, GSMUA_Achr4G10630_001, GSMUA_Achr7G09260_001, GSMUA_Achr4G02180_001, GSMUA_Achr6G15250_001, GSMUA_Achr1G26850_001, GSMUA_Achr9G20170_001, GSMUA_Achr6G28720_001, GSMUA_Achr11G17770_001, GSMUA_Achr4G01310_001, GSMUA_Achr6G04260_001, GSMUA_Achr5G13860_001, GSMUA_Achr6G09290_001, GSMUA_Achr6G31970_001, GSMUA_Achr7G02260_001, GSMUA_Achr3G13960_001, GSMUA_Achr6G10840_001, GSMUA_Achr8G20000_001, GSMUA_Achr6G16490_001, GSMUA_Achr4G04030_001, GSMUA_Achr8G03560_001,
GSMUA_Achr5G27992_001, GSMUA_Achr6G20190_001, GSMUA_Achr11G24710_001, GSMUA_Achr10G15980_001, GSMUA_Achr6G03210_001, GSMUA_Achr1G01580_001, GSMUA_Achr5G25000_001, GSMUA_Achr6G12130_001, GSMUA_Achr6G06720_001, GSMUA_Achr3G04060_001, GSMUA_Achr4G24130_001, GSMUA_Achr10G00960_001, GSMUA_Achr9G24690_001, GSMUA_Achr10G17710_001, GSMUA_Achr8G30850_001, GSMUA_Achr7G09650_001, GSMUA_Achr6G28730_001, GSMUA_Achr3G04000_001, GSMUA_Achr8G05210_001, GSMUA_Achr11G03560_001, GSMUA_Achr8G15960_001, GSMUA_Achr10G07070_001, GSMUA_Achr10G16470_001, GSMUA_Achr8G29580_001, GSMUA_Achr11G16150_001,
GSMUA_Achr11G01460_001, GSMUA_AchrUn_randomG16830_001, GSMUA_Achr5G10620_001, GSMUA_Achr6G26380_001, GSMUA_Achr8G10310_001, GSMUA_Achr4G17280_001, GSMUA_Achr11G19730_001, GSMUA_Achr5G25640_001, GSMUA_Achr9G02680_001, GSMUA_Achr4G06400_001, GSMUA_Achr6G20490_001, GSMUA_Achr3G01070_001, GSMUA_Achr10G29340_001, GSMUA_Achr11G24280_001, GSMUA_Achr1G06810_001, GSMUA_Achr7G17060_001, GSMUA_Achr10G04450_001, GSMUA_Achr6G13220_001, GSMUA_Achr7G05450_001, GSMUA_Achr6G00690_001, GSMUA_Achr11G02580_001, GSMUA_Achr3G14340_001, GSMUA_Achr3G25790_001, GSMUA_Achr11G12320_001, GSMUA_Achr9G07350_001,
GSMUA_Achr5G26850_001, GSMUA_Achr7G22120_001, GSMUA_Achr10G27800_001, GSMUA_Achr8G08770_001, GSMUA_Achr4G03620_001, GSMUA_Achr9G13050_001, GSMUA_Achr7G01640_001, GSMUA_Achr5G21180_001, GSMUA_Achr7G11340_001, GSMUA_Achr5G05340_001, GSMUA_Achr10G08190_001, GSMUA_Achr3G10290_001, GSMUA_Achr2G22770_001, GSMUA_Achr8G28380_001, GSMUA_Achr3G27100_001, GSMUA_Achr9G22940_001, GSMUA_Achr2G15752_001, GSMUA_Achr9G29750_001, GSMUA_Achr5G18370_001, GSMUA_Achr4G30790_001, GSMUA_Achr4G02150_001, GSMUA_AchrUn_randomG00860_001, GSMUA_Achr5G10380_001, GSMUA_Achr8G18950_001, GSMUA_Achr1G25700_001,
GSMUA_Achr5G02020_001, GSMUA_Achr9G13330_001, GSMUA_Achr10G01480_001, GSMUA_Achr3G00510_001, GSMUA_Achr1G20160_001, GSMUA_Achr1G09380_001, GSMUA_Achr5G14480_001, GSMUA_Achr2G16510_001, GSMUA_Achr4G09410_001, GSMUA_Achr11G12070_001, GSMUA_Achr8G00140_001, GSMUA_Achr5G16320_001, GSMUA_Achr6G30500_001, GSMUA_Achr6G35940_001, GSMUA_Achr1G27810_001, GSMUA_Achr10G13000_001, GSMUA_Achr11G02260_001, GSMUA_AchrUn_randomG09110_001, GSMUA_Achr3G20510_001, GSMUA_Achr5G26560_001, GSMUA_Achr9G25800_001, GSMUA_Achr10G24450_001, GSMUA_Achr3G27880_001, GSMUA_Achr5G20120_001, GSMUA_Achr5G21320_001,
GSMUA_Achr2G22340_001, GSMUA_Achr9G24930_001, GSMUA_Achr9G06460_001, GSMUA_Achr5G24720_001, GSMUA_Achr1G05010_001, GSMUA_Achr11G08120_001, GSMUA_Achr8G16400_001, GSMUA_Achr8G33310_001, GSMUA_Achr3G02030_001, GSMUA_Achr7G12420_001, GSMUA_Achr10G21180_001, GSMUA_Achr7G19050_001, GSMUA_AchrUn_randomG18630_001, GSMUA_Achr10G00470_001, GSMUA_Achr2G13700_001, GSMUA_Achr10G20640_001, GSMUA_Achr1G22040_001, GSMUA_Achr4G13220_001, GSMUA_Achr6G11710_001, GSMUA_Achr10G04860_001, GSMUA_Achr6G28760_001, GSMUA_Achr10G09410_001, GSMUA_Achr11G08330_001, GSMUA_Achr2G19000_001, GSMUA_AchrUn_randomG11370_001,
GSMUA_Achr9G12050_001, GSMUA_Achr8G31820_001, GSMUA_AchrUn_randomG03260_001, GSMUA_Achr2G09310_001, GSMUA_Achr8G02870_001, GSMUA_Achr10G22560_001, GSMUA_Achr2G14290_001, GSMUA_Achr6G03510_001, GSMUA_AchrUn_randomG28030_001, GSMUA_Achr10G09800_001, GSMUA_Achr8G08720_001, GSMUA_Achr9G06060_001, GSMUA_Achr11G04970_001, GSMUA_Achr1G08420_001, GSMUA_Achr4G17290_001, GSMUA_Achr3G15670_001, GSMUA_Achr3G05830_001, GSMUA_Achr4G08630_001, GSMUA_Achr5G01310_001, GSMUA_Achr3G32220_001, GSMUA_Achr2G12530_001, GSMUA_Achr4G28240_001, GSMUA_Achr3G08900_001, GSMUA_Achr7G20930_001, GSMUA_Achr6G33270_001,
GSMUA_Achr1G26990_001, GSMUA_Achr5G00520_001, GSMUA_Achr1G22050_001, GSMUA_Achr5G26250_001, GSMUA_Achr8G15590_001, GSMUA_Achr8G15780_001, GSMUA_Achr2G13550_001, GSMUA_Achr1G24840_001, GSMUA_Achr8G25300_001, GSMUA_Achr1G11920_001, GSMUA_Achr2G01190_001, GSMUA_Achr7G06740_001, GSMUA_Achr11G01890_001, GSMUA_Achr7G17320_001, GSMUA_Achr11G22030_001, GSMUA_Achr6G04000_001, GSMUA_Achr1G01950_001, GSMUA_Achr10G11580_001, GSMUA_Achr7G02070_001, GSMUA_Achr7G14250_001, GSMUA_Achr5G09770_001, GSMUA_Achr10G23640_001, GSMUA_Achr10G14350_001, GSMUA_Achr10G25852_001, GSMUA_Achr5G13410_001,
GSMUA_Achr4G32500_001, GSMUA_Achr7G22640_001, GSMUA_Achr5G04230_001, GSMUA_Achr5G26070_001, GSMUA_Achr1G27260_001, GSMUA_AchrUn_randomG18280_001, GSMUA_Achr7G00820_001, GSMUA_Achr10G23720_001, GSMUA_Achr5G02230_001, GSMUA_Achr2G03540_001, GSMUA_Achr5G22410_001, GSMUA_Achr1G08780_001, GSMUA_Achr8G18380_001, GSMUA_Achr3G18750_001, GSMUA_Achr1G25690_001, GSMUA_Achr5G27993_001, GSMUA_AchrUn_randomG20400_001, GSMUA_Achr3G26960_001, GSMUA_Achr10G31130_001, GSMUA_Achr9G27140_001, GSMUA_Achr6G26030_001, GSMUA_Achr2G16820_001, GSMUA_AchrUn_randomG18640_001, GSMUA_Achr4G09520_001, GSMUA_Achr6G28700_001,
GSMUA_Achr2G06370_001, GSMUA_Achr5G12370_001, GSMUA_Achr5G19060_001, GSMUA_Achr6G15360_001, GSMUA_Achr8G01550_001, GSMUA_Achr10G19630_001, GSMUA_Achr9G00980_001, GSMUA_Achr2G11210_001, GSMUA_Achr8G03980_001, GSMUA_Achr1G07810_001, GSMUA_Achr10G09930_001, GSMUA_Achr3G16160_001, GSMUA_Achr6G23860_001, GSMUA_Achr7G20650_001, GSMUA_Achr6G12470_001, GSMUA_Achr1G03620_001, GSMUA_Achr6G07940_001, GSMUA_Achr6G07510_001, GSMUA_Achr9G28340_001, GSMUA_Achr1G02840_001, GSMUA_Achr7G12700_001, GSMUA_Achr10G16750_001, GSMUA_Achr6G18130_001, GSMUA_Achr6G21120_001, GSMUA_Achr11G13130_001
